EMBL GEMs Algoriphagus antarcticus DSM 15986: Glycine, serine, alanine, and threonine metabolism
Organism: Algoriphagus antarcticus DSM 15986
3 reactions and 2 genes.
The model file names no subsystems; reactions are grouped by the subsystem or pathway that their identifiers have in BiGG, VMH, KEGG or MetaCyc, so a group may be only a fragment of its pathway.

- L-2-Amino-3-oxobutanoate + Coenzyme A => Acetyl-CoA + Glycine in the cytosol. Glycine C acetyltransferase  irreversible (EC 2.3.1.37), encoded by WP_086542828.1.
- L-Allo-threonine => Acetaldehyde + Glycine in the cytosol. L-allo-Threonine Aldolase (EC 4.1.2.5), encoded by WP_086541707.1.
- L-Threonine => Acetaldehyde + Glycine in the cytosol. Threonine aldolase (EC 4.1.2.5), encoded by WP_086541707.1.